Protein degradation > peptide tagging > Ubiquitin-fold-modifier (UFM)-anchor addition
Galdieria sulphuraria, MapMan bin assignment (Mercator4 X4, Ensembl Plants 39)

Identifier: 19.4.6
Parent bin: Protein degradation > peptide tagging
Child terms with annotated genes: Protein degradation > peptide tagging > Ubiquitin-fold-modifier (UFM)-anchor addition > UFM ubiquitin-fold protein (1); Protein degradation > peptide tagging > Ubiquitin-fold-modifier (UFM)-anchor addition > UFM activating E1 protein (1); Protein degradation > peptide tagging > Ubiquitin-fold-modifier (UFM)-anchor addition > UFM conjugation E2 protein (1)

Protein degradation > peptide tagging > Ubiquitin-fold-modifier (UFM)-anchor addition > UFM ubiquitin-fold protein (1):
Gasu_31790

Protein degradation > peptide tagging > Ubiquitin-fold-modifier (UFM)-anchor addition > UFM activating E1 protein (1):
- Gasu_52760 (ubiquitin-like modifier-activating enzyme 5)

Protein degradation > peptide tagging > Ubiquitin-fold-modifier (UFM)-anchor addition > UFM conjugation E2 protein (1):
Gasu_45740
